KBase model GCF_000764555.1: genome-scale metabolic model of Candidatus Francisella endociliophora

The model has 1005 reactions, 975 metabolites and 519 genes. Metabolites by compartment: cytosol 905, extracellular space 70.
The model file names no subsystems; reactions are grouped by the subsystem or pathway that their identifiers have in BiGG, VMH, KEGG or MetaCyc, so a group may be only a fragment of its pathway.

Subsystems (reactions, genes):
- Reactions with no subsystem: 195, 165
- Glycerophospholipid metabolism: 92, 13
- Exchange and demand reactions: 72, 0
- Purine metabolism: 48, 25
- Transport: 46, 40
- Pyrimidine metabolism: 43, 28
- Fatty acid biosynthesis: 28, 9
- Porphyrin and chlorophyll metabolism: 21, 10
- Fatty acid elongation: 18, 2
- Phenylalanine, tyrosine and tryptophan biosynthesis: 18, 17
- Lipopolysaccharide biosynthesis: 18, 12
- Glycolysis / Gluconeogenesis: 17, 16
- Glycine, serine and threonine metabolism: 17, 17
- Folate biosynthesis: 15, 6
- Arginine and proline metabolism: 14, 7
- Ubiquinone and other terpenoid-quinone biosynthesis: 14, 8
- Pentose phosphate pathway: 14, 13
- Transport, Inner Membrane: 13, 11
- Terpenoid backbone biosynthesis: 12, 8
- Nicotinate and nicotinamide metabolism: 12, 9
- Citrate cycle (TCA cycle): 11, 10
- Alanine, aspartate and glutamate metabolism: 11, 12
- Valine, leucine and isoleucine degradation: 10, 3
- Histidine metabolism: 10, 1
- Lipopolysaccharide Biosynthesis / Recycling: 10, 0
- Pantothenate and CoA biosynthesis: 9, 4
- Riboflavin metabolism: 9, 5
- Amino sugar and nucleotide sugar metabolism: 9, 8
- Starch and sucrose metabolism: 8, 7
- Oxidative Phosphorylation: 8, 15
- Inorganic Ion Transport and Metabolism: 7, 6
- Cysteine and methionine metabolism: 7, 5
- Pyruvate metabolism: 7, 6
- Vitamin B6 metabolism: 6, 3
- One carbon pool by folate: 6, 3
- Glyoxylate and dicarboxylate metabolism: 6, 6
- Glutathione metabolism: 5, 9
- Peptidoglycan biosynthesis: 5, 2
- Fructose and mannose metabolism: 5, 6
- Fatty Acid Degradation: 5, 3
- Streptomycin biosynthesis: 5, 3
- Pentose and glucuronate interconversions: 5, 4
- beta-Alanine metabolism: 5, 2
- Lysine biosynthesis: 5, 2
- Propanoate metabolism: 5, 3
- Thiamine metabolism: 5, 2
- Phenylalanine metabolism: 4, 3
- Valine, leucine and isoleucine biosynthesis: 4, 4
- Cofactor and Prosthetic Group Biosynthesis: 4, 2
- Lysine degradation: 3, 2
- Transport, extracellular: 3, 2
- D-Glutamine and D-glutamate metabolism: 3, 3
- Alternate Carbon Metabolism: 2, 2
- Taurine and hypotaurine metabolism: 2, 2
- Inositol phosphate metabolism: 2, 1
- Methane metabolism: 2, 2
- Transport, Outer Membrane Porin: 2, 5
- Carbon fixation in photosynthetic organisms: 2, 2
- superpathway of chorismate metabolism: 2, 1
- Galactose metabolism: 2, 2
- Citric Acid Cycle: 2, 4
- D-Alanine metabolism: 2, 1
- aerobic respiration I (cytochrome c): 2, 5
- Synthesis and degradation of ketone bodies: 2, 1
- Glycerolipid metabolism: 2, 2
- long-chain fatty acid activation: 2, 2
- Valine, leucine, and isoleucine metabolism: 2, 1
- Lipid A-core biosynthesis (E. coli K-12): 2, 0
- Biosynthesis of siderophore group nonribosomal peptides: 1, 1
- superpathway of (Kdo)2-lipid A biosynthesis: 1, 1
- (aminomethyl)phosphonate degradation: 1, 1
- Methionine Metabolism: 1, 1
- Transport, Vacuolar: 1, 0
- Purine and Pyrimidine Biosynthesis: 1, 1
- Cyanoamino acid metabolism: 1, 1
- glycerol degradation I: 1, 1
- Teichoic acid biosynthesis: 1, 1
- superpathway of phospholipid biosynthesis I (bacteria): 1, 2
- Aminobenzoate degradation: 1, 1
- Lipoic acid metabolism: 1, 1
- superoxide radicals degradation: 1, 2
- Nitrogen metabolism: 1, 2
- Oxidoreduction of electron transfer metabolites: 1, 14
- rubber biosynthesis: 1, 1
- Lipids: 1, 1
- heterolactic fermentation: 1, 1
- ATP biosynthesis: 1, 5
- Butanoate metabolism: 1, 2
- ophiobolin F biosynthesis: 1, 1
- Quinone Biosynthesis: 1, 1
- pyruvate fermentation to hexanol (engineered): 1, 1
- Carbon fixation pathways in prokaryotes: 1, 4
- superpathway of cytosolic glycolysis (plants), pyruvate dehydrogenase and TCA cycle: 1, 2
- Channel-type facilitator: 1, 2
- Styrene degradation: 1, 1
- Nucleotide Metabolism: 1, 1
- superpathway of histidine, purine, and pyrimidine biosynthesis: 1, 1
- Tryptophan metabolism: 1, 1
- superpathway of purine nucleotides de novo biosynthesis II: 1, 1
- Fatty acid activation: 1, 2
- 2-oxobutanoate degradation I: 1, 0
- Sulfur metabolism: 1, 0
- L-lysine biosynthesis I: 1, 0
- Alanine and Aspartate Metabolism: 1, 0
- L-isoleucine degradation I: 1, 0
- L-valine degradation I: 1, 0
- Threonine and Lysine Metabolism: 1, 0
- Fatty acid synthesis: 1, 0
- Toluene degradation: 1, 0

Biomass reaction GramNegativeBiomass auto biomass: 35.5403 H2O + 40.1102 ATP + 0.00309647 NAD + 0.00309647 NADP + 0.00309647 CoA + 0.00309647 FAD + 0.00309647 Pyridoxal phosphate + 0.00309647 S-Adenosyl-L-methionine + 0.219088 L-Glutamate + 0.00309647 Heme + 0.00309647 Mn2+ + 0.50987 Glycine + 0.00309647 Zn2+ + 0.427934 L-Alanine + 0.135407 GTP + 0.285438 L-Lysine + 0.200831 L-Aspartate + 0.00309647 GSH + 0.00309647 Sulfate + 0.246697 L-Arginine + 0.0841036 CTP + 0.219088 L-Glutamine + 0.179456 L-Serine + 0.00309647 TPP + 0.00309647 Cu2+ + 0.127801 L-Methionine + 0.0908319 UTP + 0.00309647 Ca2+ + 0.0472019 L-Tryptophan + 0.154519 L-Phenylalanine + 0.120677 L-Tyrosine + 0.0761465 L-Cysteine + 0.00309647 Tetrahydrofolate + 0.00309647 Cl- + 0.375389 L-Leucine + 0.0216639 dATP + 0.00309647 Putrescine + 0.0792636 L-Histidine + 0.184355 L-Proline + 0.200831 L-Asparagine + 0.00309647 Co2+ + 0.352233 L-Valine + 0.211073 L-Threonine + 0.00309647 Calomide + 0.00309647 10-Formyltetrahydrofolate + 0.00309647 K+ + 0.00309647 Riboflavin + 0.0103833 dGTP + 0.00309647 Mg + 0.00309647 Spermidine + 0.241799 L-Isoleucine + 0.00309647 5-Methyltetrahydrofolate + 0.0103833 dCTP + 0.0216639 TTP + 0.00309647 Siroheme + 0.0250106 Bactoprenyl diphosphate + 0.00309647 Fe2+ + 0.00309647 fe3 + 0.00309647 ACP + 0.00309647 2-Demethylmenaquinone 8 + 0.0250106 core oligosaccharide lipid A + 0.00309647 Menaquinone 8 + 0.010648 phosphatidylethanolamine dioctadecanoyl + 0.010648 Phosphatidylglycerol dioctadecanoyl + 0.00309647 Ubiquinone-8 + 0.0250106 Peptidoglycan polymer (n subunits) + 0.010648 Diisoheptadecanoylphosphatidylethanolamine + 0.010648 Dianteisoheptadecanoylphosphatidylethanolamine + 0.010648 Diisoheptadecanoylphosphatidylglycerol + 0.010648 Dianteisoheptadecanoylphosphatidylglycerol + 0.010648 Stearoylcardiolipin (B. subtilis) + 0.010648 Isoheptadecanoylcardiolipin (B. subtilis) + 0.010648 Anteisoheptadecanoylcardiolipin (B. subtilis) + Protein biosynthesis + DNA replication + RNA transcription => 40 ADP + 39.9969 Phosphate + 0.484612 PPi + 40 H+ + 0.00309647 Dimethylbenzimidazole + 0.00309647 Cobinamide + Biomass + 0.00309647 apo-ACP + 0.0250106 Peptidoglycan polymer (n-1 subunits)